Phosphatidylglycerol biosynthesis in Alkaliphilus metalliredigens QYMF

Class: Phospholipid metabolism. Proteins placed by automatic annotation (unreviewed entries).

Sub-pathway: phosphatidylglycerol from CDP-diacylglycerol
Step 1 of 2: CDP-diacylglycerol--glycerol-3-phosphate 1-phosphatidyltransferase (EC 2.7.8.5). Genes: Amet_1400 (A6TN32), Amet_2659 (A6TRJ3)
  a CDP-1,2-diacyl-sn-glycerol + sn-glycerol 3-phosphate = a 1,2-diacyl-sn-glycero-3-phospho-(1'-sn-glycero-3'-phosphate) + CMP + H(+) [RHEA:12593]
